MapMan bin: Protein modification > glycosylation > N-linked glycosylation > DPMS dolichol-phosphate-mannose synthase complex > membrane-anchor component DPMS3
Species: Lotus japonicus
Database: MapMan bin assignment (PLAZA 5.0)
Identifier: 18.1.1.2.3
Parent bin: Protein modification > glycosylation > N-linked glycosylation > DPMS dolichol-phosphate-mannose synthase complex

Genes assigned to this bin (2):
- Lj1g0010865
- Lj5g0019908
